A KEGG organism pathway
Organism: Papio anubis (olive baboon) (Eukaryotes > Animals > Mammals > Primates)
Projected from a reference pathway through KEGG orthologs, so not all of it need apply to this organism.

[Interactions and regulation (reference wiring, genes placed by orthology)]
[Protein]-N(epsilon)-(carboxymethyl)lysine/[Protein]-N(epsilon)-(carboxyethyl)lysine/[Protein]-pyrraline activates OLR1.
OLR1 activates ROCK2.
OLR1 binds ARHGEF1.
OLR1 indirectly activates MAPK10/MAPK8/MAPK9, PRKCA and the complex of RAC1 + NOX1/CYBB + 101005729 [CYBA] + NCF1 + NCF2 + NCF4.
ARHGEF1 activates MMP1 and RHOA.
MMP1 activates RHOA.
RHOA activates ROCK2.
ROCK2 inhibits NOS3 by phosphorylation.
PRKCA indirectly activates POU2F1/POU2F2.
POU2F1/POU2F2 induces expression of OLR1, CD40 and CD40LG.
POU2F1/POU2F2 represses expression of CYP1A1 group (CYP1A1, CYP2B6, CYP2C8, CYP2C93, CYP2J2, 100997824 [CYP2C9], 101012978 [CYP2C9], 116276324 [CYP2J], 116276330 [CYP2J]).
MAPK10/MAPK8/MAPK9 indirectly inhibits SOD2.
The complex of RAC1 + NOX1/CYBB + 101005729 [CYBA] + NCF1 + NCF2 + NCF4 activates Hydrogen peroxide/Superoxide.
Hydrogen peroxide/Superoxide indirectly activates SRC.
SRC activates RAC1, CDC42 and HRAS/KRAS/NRAS.
SRC indirectly activates JAK2.
JAK2 activates STAT3 by phosphorylation.
HRAS/KRAS/NRAS activates MAPK3/MAPK1 and MAPK12 group (MAPK12, MAPK11, MAPK14, MAPK13).
MAPK12 group indirectly activates NFKB1/RELA.
NFKB1/RELA represses expression of NOS3 and BCL2.
NFKB1/RELA activates SELE, SELP, ICAM1, VCAM1, CCL2, CXCL8, MMP1/MMP3/MMP9, IL1B and IL6.
MAPK3/MAPK1 indirectly activates NFKB1/RELA.
CDC42 activates MAP2K4/MAP2K7 and MAP2K3/MAP2K6.
MAP2K3/MAP2K6 activates MAPK12 group by phosphorylation.
MAP2K4/MAP2K7 activates MAPK10/MAPK8/MAPK9 by phosphorylation.
MAPK10/MAPK8/MAPK9 activates FOS/JUN by phosphorylation.
FOS/JUN induces expression of CCL2, ICAM1 and CXCL8.
RAC1 activates MAP2K4/MAP2K7 and MAP2K3/MAP2K6.
PIK3CD group (PIK3CD, PIK3CA, PIK3CB, PIK3R1, PIK3R3, PIK3R2) activates Phosphatidylinositol-3,4,5-trisphosphate.
Phosphatidylinositol-3,4,5-trisphosphate activates AKT2/AKT3/AKT1.
AKT2/AKT3/AKT1 activates BCL2L1 and BCL2.
AKT2/AKT3/AKT1 activates NOS3 by phosphorylation.
AKT2/AKT3/AKT1 inhibits BAD by phosphorylation.
HSPD1 group (HSPD1, HSPA6, HSPA8, HSPA2, HSPA4, HSP90AB1, HSP90AA1, HSP90B1, 101014932 [groEL], 101014536 [HSPA2], 116272903 [HSPA2]) activates TLR2.
TLR2 activates the complex of MYD88 + TIRAP.
NCF1 indirectly activates Hydrogen peroxide/Superoxide.
LBP binds CD14.
CD14 activates TLR4.
TLR4 activates the complex of MYD88 + TIRAP and TICAM2.
TICAM2 activates TICAM1.
TICAM1 activates the complex of TRAF3 + MIB1/MIB2.
The complex of TRAF3 + MIB1/MIB2 activates TANK.
TANK activates the complex of TBK1 + IKBKE.
The complex of TBK1 + IKBKE activates IRF7 and IRF3 by phosphorylation.
IRF7 induces expression of IFNB1 group (IFNB1, 101016516 [IFNA], 101017918 [IFNA], 101018287 [IFNA], 101018652 [IFNA], 101019008 [IFNA], 101019380 [IFNA], 101021706 [IFNA], 101023118 [IFNA], 101023828 [IFNA], 116270026 [IFNA]).
IRF3 induces expression of IFNB1 group.
LY96 binds TLR4.
MYD88 activates the complex of IRAK1 + TRAF6 + IRAK4.
TRAF6 activates the complex of MAP3K7 + TAB1 + TAB2.
MAP3K7 activates CHUK/IKBKB, MAP2K3/MAP2K6 and MAP2K4/MAP2K7 by phosphorylation.
CHUK/IKBKB phosphorylates NFKBIA.
NFKB1/RELA induces expression of SELE, SELP, ICAM1, VCAM1, CCL2, CXCL8, MMP1/MMP3/MMP9, IL1B and IL6.
CD36 binds LYN.
LYN activates PTK2 and VAV1/VAV2/VAV3.
VAV1/VAV2/VAV3 activates RAC1.
RAC1 activates the complex of NOX1/CYBB + 101005729 [CYBA] + NCF1 + NCF2 + NCF4.
The complex of PPARG + RXRA/RXRB/RXRG induces expression of CD36 and PPARG.
TLR2/TLR4/TLR6 activates the complex of MYD88 + TIRAP.
TLR2/TLR4/TLR6 indirectly activates MAPK3/MAPK1.
MAPK3/MAPK1 indirectly activates RAP1A/RAP1B.
RAP1A/RAP1B activates RAC1.
OLR1 indirectly activates the complex of NOX1/CYBB + 101005729 [CYBA] + NCF1 + NCF2 + NCF4.
101005729 [CYBA] activates Hydrogen peroxide/Superoxide.
Hydrogen peroxide/Superoxide indirectly activates NFKB1/RELA.
NFKB1/RELA induces expression of CCL5, CCL3L3, CXCL1 group (CXCL1, 101022800 [CXCL1_2_3], 101024554 [CXCL1_2_3], 103884403 [CXCL1_2_3]), IL12A/IL12B, NLRP3, IL18 and OLR1.
MYD88 activates the complex of IRAK1 + TRAF6 + IRAK4.
Calcium cation activates CAMK2B group (CAMK2B, CAMK2D, CAMK2A, CAMK2G, 116269450 [CAMK2], 116269451 [CAMK2]).
CAMK2B group indirectly activates Hydrogen peroxide.
TRAF6 activates the complex of MAP3K7 + TAB1 + TAB2.
The complex of MAP3K7 + TAB1 + TAB2 activates CHUK/IKBKB by phosphorylation.
NFKBIA dissociates from NFKB1/RELA.
HSPA5 inhibits ATF6, EIF2AK3 and ERN1.
ERN1 activates TRAF2.
TRAF2 activates MAP3K7, MAP3K5 and XBP1.
MAP3K5 activates MAPK10/MAPK8/MAPK9 by phosphorylation.
MAP3K7 indirectly activates NFKB1/RELA.
EIF2AK3 activates EIF2S1.
EIF2S1 activates ATF4.
ATF4 induces expression of DDIT3.
DDIT3 induces expression of ERO1A.
ERO1A indirectly activates ITPR1.
NLRP3 binds 100998153 [PYCARD].
100998153 [PYCARD] binds CASP1/101008696 [CASP1]/101009375 [CASP1].
CASP1/101008696 [CASP1]/101009375 [CASP1] activates CASP1/101008696 [CASP1]/101009375 [CASP1].
CASP1/101008696 [CASP1]/101009375 [CASP1] activates IL1B and IL18.
TNFSF10 activates TNFRSF10B/TNFRSF10A.
TNFRSF10B/TNFRSF10A indirectly activates CASP8.
CASP8 activates BID, CASP6, CASP3 and CASP7.
VLDLR activates PIK3CD group.
Phosphatidylinositol-3,4,5-trisphosphate activates PDPK1 and PLCB1 group (PLCB1, PLCB4, PLCB2, PLCB3, PLCG1).
PLCB1 group activates D-myo-Inositol 1,4,5-trisphosphate.
PDPK1 activates AKT2/AKT3/AKT1.
AKT2/AKT3/AKT1 inhibits GSK3B by phosphorylation.
GSK3B inhibits NFATC1/NFATC2/NFATC3 by phosphorylation.
Calcium cation binds CALM2 group (CALM2, CALML5, CALML3, CALM1, CALM3, CALML6, CALML4).
CALM2 group activates PPP3CA group (PPP3CA, PPP3CB, PPP3CC, PPP3R2, PPP3R1).
PPP3CA group activates NFATC1/NFATC2/NFATC3 by dephosphorylation.
TNFRSF1A indirectly activates CASP8.
OLR1 indirectly inhibits BCL2.
100997503 [CYC] group (100997503 [CYC], 100997529 [CYC], 101008579 [CYC], 101014039 [CYC], 101014473 [CYC], 101019410 [CYC], 101020480 [CYC], 101021327 [CYC], 101021349 [CYC], 101025906 [CYC], 103878393 [CYC], 108582823 [CYC]) activates CASP9.
100997503 [CYC] group binds APAF1.
CASP9 activates CASP6, CASP3 and CASP7.

[Genes]
PIK3CD (101002278): LOW QUALITY PROTEIN: phosphatidylinositol 4,5-bisphosphate 3-kinase catalytic subunit delta isoform [K00922; EC 2.7.1.153]
PIK3CA (101004976): phosphatidylinositol 4,5-bisphosphate 3-kinase catalytic subunit alpha isoform isoform X1 [K00922; EC 2.7.1.153]
PIK3CB (101008699): phosphatidylinositol 4,5-bisphosphate 3-kinase catalytic subunit beta isoform isoform X1 [K00922; EC 2.7.1.153]
PLCG1 (101012165): 1-phosphatidylinositol 4,5-bisphosphate phosphodiesterase gamma-1 isoform X2 [K01116; EC 3.1.4.11]
CASP1 (101006831): caspase-1 isoform X1 [K01370; EC 3.4.22.36]
101008696: caspase-1-like isoform X1 [K01370; EC 3.4.22.36]
101009375: LOW QUALITY PROTEIN: caspase-1-like [K01370; EC 3.4.22.36]
MMP1 (101000222): interstitial collagenase [K01388; EC 3.4.24.7]
MMP3 (101000789): stromelysin-1 [K01394; EC 3.4.24.17]
MMP9 (101003884): matrix metalloproteinase-9 [K01403; EC 3.4.24.35]
APAF1 (101023208): apoptotic protease-activating factor 1 isoform X1 [K02084]
BAD (101012551): bcl2-associated agonist of cell death [K02158]
BCL2 (101026183): apoptosis regulator Bcl-2 isoform X3 [K02161]
CALM2 (100997036): calmodulin-2 [K02183]
CALML5 (100997835): calmodulin-like protein 5 [K02183]
CALML3 (100998530): calmodulin-like protein 3 [K02183]
CALM1 (101007101): calmodulin-1 isoform X1 [K02183]
CALM3 (101011767): calmodulin-3 isoform X2 [K02183]
CALML6 (101017532): calmodulin-like protein 6 [K02183]
CALML4 (101019754): LOW QUALITY PROTEIN: calmodulin-like protein 4 [K02183]
CASP3 (101023728): caspase-3 isoform X2 [K02187; EC 3.4.22.56]
NFKB1 (101026781): nuclear factor NF-kappa-B p105 subunit isoform X6 [K02580]
PIK3R1 (100510873): phosphatidylinositol 3-kinase regulatory subunit alpha isoform X4 [K02649]
PIK3R3 (101002971): phosphatidylinositol 3-kinase regulatory subunit gamma isoform X1 [K02649]
PIK3R2 (101009981): phosphatidylinositol 3-kinase regulatory subunit beta [K02649]
PRKCA (101016532): protein kinase C alpha type isoform X4 [K02677; EC 2.7.11.13]
HRAS (101002992): GTPase HRas isoform X2 [K02833]
GSK3B (100998800): glycogen synthase kinase-3 beta isoform X1 [K03083; EC 2.7.11.26]
TNFRSF1A (101013835): tumor necrosis factor receptor superfamily member 1A [K03158]
CD40 (101002143): tumor necrosis factor receptor superfamily member 5 precursor [K03160]
CD40LG (101011100): CD40 ligand [K03161]
TRAF2 (101017914): LOW QUALITY PROTEIN: TNF receptor-associated factor 2 [K03173; EC 2.3.2.27]
TRAF3 (101015482): TNF receptor-associated factor 3 isoform X1 [K03174]
TRAF6 (101002649): TNF receptor-associated factor 6 [K03175; EC 2.3.2.27]
EIF2S1 (101025391): eukaryotic translation initiation factor 2 subunit 1 [K03237]
HSPA6 (101009582): LOW QUALITY PROTEIN: heat shock 70 kDa protein 6 [K03283]
HSPA8 (101024987): heat shock cognate 71 kDa protein [K03283]
101014932: 60 kDa heat shock protein, mitochondrial [K04077; EC 5.6.1.7]
HSPD1 (101019548): 60 kDa heat shock protein, mitochondrial [K04077; EC 5.6.1.7]
HSP90AB1 (101000592): heat shock protein HSP 90-beta [K04079]
HSP90AA1 (101008161): heat shock protein HSP 90-alpha [K04079]
PPP3CA (101024785): serine/threonine-protein phosphatase 2B catalytic subunit alpha isoform isoform X1 [K04348; EC 3.1.3.16]
PPP3CB (101025310): serine/threonine-protein phosphatase 2B catalytic subunit beta isoform isoform X4 [K04348; EC 3.1.3.16]
PPP3CC (101026693): serine/threonine-protein phosphatase 2B catalytic subunit gamma isoform isoform X4 [K04348; EC 3.1.3.16]
RAP1A (101002054): ras-related protein Rap-1A isoform X1 [K04353]
MAPK3 (101006756): mitogen-activated protein kinase 3 isoform X1 [K04371; EC 2.7.11.24]
MAPK1 (101012041): mitogen-activated protein kinase 1 [K04371; EC 2.7.11.24]
ATF4 (101013627): cyclic AMP-dependent transcription factor ATF-4 [K04374]
FOS (101021141): proto-oncogene c-Fos isoform X1 [K04379]
FASLG (101000210): tumor necrosis factor ligand superfamily member 6 [K04389]
CD14 (101013588): monocyte differentiation antigen CD14 [K04391]
RAC1 (101003935): ras-related C3 botulinum toxin substrate 1 isoform X1 [K04392]
CDC42 (101004833): cell division control protein 42 homolog isoform X1 [K04393]
CASP6 (101024310): caspase-6 isoform X1 [K04396; EC 3.4.22.59]
CASP7 (100999117): caspase-7 isoform X1 [K04397; EC 3.4.22.60]
CASP8 (101009470): caspase-8 isoform X1 [K04398; EC 3.4.22.61]
CASP9 (101009907): caspase-9 isoform X1 [K04399; EC 3.4.22.62]
TAB1 (101011339): TGF-beta-activated kinase 1 and MAP3K7-binding protein 1 isoform X1 [K04403]
TAB2 (100997900): TGF-beta-activated kinase 1 and MAP3K7-binding protein 2 isoform X1 [K04404]
MAP3K5 (101002917): mitogen-activated protein kinase kinase kinase 5 isoform X1 [K04426; EC 2.7.11.25]
MAP3K7 (101013055): mitogen-activated protein kinase kinase kinase 7 isoform X1 [K04427; EC 2.7.11.25]
MAP2K4 (101015667): dual specificity mitogen-activated protein kinase kinase 4 isoform X2 [K04430; EC 2.7.12.2]
MAP2K7 (101011807): dual specificity mitogen-activated protein kinase kinase 7 isoform X1 [K04431; EC 2.7.12.2]
MAP2K3 (101012583): dual specificity mitogen-activated protein kinase kinase 3 isoform X2 [K04432; EC 2.7.12.2]
MAP2K6 (101001515): dual specificity mitogen-activated protein kinase kinase 6 isoform X4 [K04433; EC 2.7.12.2]
MAPK10 (101005010): mitogen-activated protein kinase 10 isoform X3 [K04440; EC 2.7.11.24]
MAPK8 (101019884): mitogen-activated protein kinase 8 isoform X1 [K04440; EC 2.7.11.24]
MAPK9 (101022320): mitogen-activated protein kinase 9 isoform X1 [K04440; EC 2.7.11.24]
MAPK12 (101001103): mitogen-activated protein kinase 12 isoform X2 [K04441; EC 2.7.11.24]
MAPK11 (101002393): mitogen-activated protein kinase 11 [K04441; EC 2.7.11.24]
MAPK14 (101024189): mitogen-activated protein kinase 14 isoform X1 [K04441; EC 2.7.11.24]
MAPK13 (101024771): mitogen-activated protein kinase 13 [K04441; EC 2.7.11.24]
NFATC1 (100997330): nuclear factor of activated T-cells, cytoplasmic 1 [K04446]
JAK2 (101007171): tyrosine-protein kinase JAK2 isoform X4 [K04447; EC 2.7.10.2]
JUN (101010894): transcription factor AP-1 [K04448]
TP53 (101006608): cellular tumor antigen p53 [K04451]
DDIT3 (101001462): DNA damage-inducible transcript 3 protein isoform X2 [K04452]
AKT2 (100381179): RAC-beta serine/threonine-protein kinase [K04456; EC 2.7.11.1]
AKT3 (100997634): RAC-gamma serine/threonine-protein kinase isoform X1 [K04456; EC 2.7.11.1]
AKT1 (101000402): RAC-alpha serine/threonine-protein kinase isoform X1 [K04456; EC 2.7.11.1]
CHUK (100998877): inhibitor of nuclear factor kappa-B kinase subunit alpha isoform X1 [K04467; EC 2.7.11.10]
RHOA (101023586): transforming protein RhoA isoform X1 [K04513]
CAMK2B (101008925): calcium/calmodulin-dependent protein kinase type II subunit beta isoform X10 [K04515; EC 2.7.11.17]
CAMK2D (101009984): calcium/calmodulin-dependent protein kinase type II subunit delta isoform X37 [K04515; EC 2.7.11.17]
CAMK2A (101011087): calcium/calmodulin-dependent protein kinase type II subunit alpha isoform X1 [K04515; EC 2.7.11.17]
CAMK2G (101019885): calcium/calmodulin-dependent protein kinase type II subunit gamma isoform X18 [K04515; EC 2.7.11.17]
116269450: calcium/calmodulin-dependent protein kinase type II subunit gamma-like isoform X1 [K04515; EC 2.7.11.17]
116269451: calcium/calmodulin-dependent protein kinase type II subunit gamma-like isoform X1 [K04515; EC 2.7.11.17]
IL1B (101023446): interleukin-1 beta [K04519]
SOD2 (101000707): superoxide dismutase [Mn], mitochondrial [K04564; EC 1.15.1.1]
BCL2L1 (101019436): bcl-2-like protein 1 isoform X1 [K04570]
STAT3 (100998929): signal transducer and activator of transcription 3 isoform X9 [K04692]
TNFSF10 (101016626): tumor necrosis factor ligand superfamily member 10 [K04721]
TNFRSF10B (101002483): tumor necrosis factor receptor superfamily member 10B isoform X2 [K04722]
TNFRSF10A (101004108): tumor necrosis factor receptor superfamily member 10A isoform X1 [K04722]
BID (101008656): BH3-interacting domain death agonist isoform X1 [K04726]
MYD88 (101005327): myeloid differentiation primary response protein MyD88 isoform X1 [K04729]
IRAK1 (101018336): interleukin-1 receptor-associated kinase 1 [K04730; EC 2.7.11.1]
IRAK4 (101007351): interleukin-1 receptor-associated kinase 4 isoform X1 [K04733; EC 2.7.11.1]
NFKBIA (101023751): NF-kappa-B inhibitor alpha [K04734]
RELA (101017078): transcription factor p65 isoform X1 [K04735]
ITPR1 (101017317): inositol 1,4,5-trisphosphate receptor type 1 isoform X1 [K04958]
LBP (101017759): lipopolysaccharide-binding protein [K05399]
LY96 (101026000): lymphocyte antigen 96 isoform X3 [K05400]
TIRAP (101025351): toll/interleukin-1 receptor domain-containing adapter protein isoform X1 [K05403]
IL6 (100381195): interleukin-6 precursor [K05405]
IL12A (100126719): interleukin-12 subunit alpha precursor [K05406]
CCL3L3 (100510871): C-C motif chemokine 3 [K05408]
TICAM2 (103885341): TIR domain-containing adapter molecule 2 [K05409]
TBK1 (100999858): serine/threonine-protein kinase TBK1 [K05410; EC 2.7.11.10]
IRF3 (101013579): interferon regulatory factor 3 isoform X1 [K05411]
101016516: interferon alpha [K05414]
101017918: interferon alpha [K05414]
101018287: interferon alpha [K05414]
101018652: interferon alpha [K05414]
101019008: interferon alpha [K05414]
101019380: interferon alpha [K05414]
101021706: interferon alpha [K05414]
101023118: interferon alpha [K05414]
101023828: interferon alpha [K05414]
116270026: interferon alpha [K05414]
IFNB1 (101024523): interferon beta [K05415]
IL12B (100126717): interleukin-12 subunit beta precursor [K05425]
IL18 (101011371): interleukin-18 isoform X1 [K05482]
101022800: C-X-C motif chemokine 1/2/3 [K05505]
101024554: C-X-C motif chemokine 1/2/3 [K05505]
CXCL1 (101026663): growth-regulated alpha protein [K05505]
103884403: C-X-C motif chemokine 1/2/3 [K05505]
NFE2L2 (101023438): nuclear factor erythroid 2-related factor 2 isoform X1 [K05638]
ABCA1 (100997056): ATP-binding cassette, subfamily A (ABC1), member 1 [K05641]
ABCG1 (101014843): ATP-binding cassette, subfamily G (WHITE), member 1 [K05679]
SRC (101025530): proto-oncogene tyrosine-protein kinase Src isoform X1 [K05704; EC 2.7.10.2]
PTK2 (101022936): focal adhesion kinase 1 isoform X25 [K05725; EC 2.7.10.2]
VAV1 (101009516): proto-oncogene vav isoform X1 [K05730]
VAV2 (101015074): guanine nucleotide exchange factor VAV2 isoform X7 [K05730]
VAV3 (101022961): guanine nucleotide exchange factor VAV3 isoform X6 [K05730]
TICAM1 (101015106): TIR domain-containing adapter molecule 1 [K05842]
LYN (101025874): tyrosine-protein kinase Lyn isoform X2 [K05854; EC 2.7.10.2]
PLCB1 (100998763): 1-phosphatidylinositol 4,5-bisphosphate phosphodiesterase beta-1 isoform X1 [K05858; EC 3.1.4.11]
PLCB4 (100999120): 1-phosphatidylinositol 4,5-bisphosphate phosphodiesterase beta-4 isoform X5 [K05858; EC 3.1.4.11]
PLCB2 (101010000): 1-phosphatidylinositol 4,5-bisphosphate phosphodiesterase beta-2 isoform X4 [K05858; EC 3.1.4.11]
PLCB3 (101012903): 1-phosphatidylinositol 4,5-bisphosphate phosphodiesterase beta-3 [K05858; EC 3.1.4.11]
CD36 (101019590): platelet glycoprotein 4 [K06259]
PPP3R2 (101004981): calcineurin subunit B type 2 [K06268]
PPP3R1 (103877032): calcineurin subunit B type 1 [K06268]
PDPK1 (101006436): 3-phosphoinositide-dependent protein kinase 1 [K06276; EC 2.7.11.1]
ICAM1 (101021731): intercellular adhesion molecule 1 [K06490]
SELE (101009590): selectin, endothelial cell [K06494]
SELP (101009024): P-selectin [K06496]
VCAM1 (101010776): vascular cell adhesion protein 1 [K06527]
IKBKB (101016447): inhibitor of nuclear factor kappa-B kinase subunit beta isoform X5 [K07209; EC 2.7.11.10]
IKBKE (101001355): inhibitor of nuclear factor kappa-B kinase subunit epsilon isoform X2 [K07211; EC 2.7.11.10]
CYP1A1 (101001307): cytochrome P450 1A1 [K07408; EC 1.14.14.1]
CYP2J2 (101015175): cytochrome P450 2J2 [K07418; EC 1.14.14.1, 1.14.14.73, 1.14.14.74, 1.14.14.75]
116276324: cytochrome P450 2J2 isoform X1 [K07418; EC 1.14.14.1, 1.14.14.73, 1.14.14.74, 1.14.14.75]
116276330: cytochrome P450 2J2 [K07418; EC 1.14.14.1, 1.14.14.73, 1.14.14.74, 1.14.14.75]
KRAS (101017528): GTPase KRas isoform X2 [K07827]
NRAS (101026253): GTPase NRas isoform X2 [K07828]
RAP1B (101013495): ras-related protein Rap-1b isoform X1 [K07836]
NOX1 (100999821): NADPH oxidase 1 isoform X1 [K08008]
101005729: cytochrome b-245, alpha polypeptide [K08009]
NCF2 (101007374): neutrophil cytosol factor 2 isoform X1 [K08010]
NCF1 (101020657): neutrophil cytosol factor 1 [K08011]
NCF4 (101006767): neutrophil cytosol factor 4 isoform X2 [K08012]
RXRA (101012079): retinoic acid receptor RXR-alpha isoform X3 [K08524]
RXRB (101021005): retinoic acid receptor RXR-beta isoform X2 [K08525]
RXRG (101015058): retinoic acid receptor RXR-gamma isoform X1 [K08526]
PPARG (101012073): peroxisome proliferator-activated receptor gamma isoform X1 [K08530]
100997503: cytochrome c [K08738]
100997529: cytochrome c [K08738]
101008579: cytochrome c [K08738]
101014039: cytochrome c [K08738]
101014473: cytochrome c [K08738]
101019410: cytochrome c [K08738]
101020480: cytochrome c [K08738]
101021327: cytochrome c [K08738]
101021349: cytochrome c [K08738]
101025906: cytochrome c [K08738]
103878393: cytochrome c [K08738]
108582823: cytochrome c [K08738]
APOA1 (100126737): apolipoprotein A-I precursor [K08757]
APOA4 (100126709): apolipoprotein A-IV [K08760]
OLR1 (101010037): oxidised low-density lipoprotein receptor 1 [K08763]
ERN1 (101001514): serine/threonine-protein kinase/endoribonuclease IRE1 isoform X1 [K08852; EC 2.7.11.1, 3.1.26.-]
EIF2AK3 (101007255): eukaryotic translation initiation factor 2-alpha kinase 3 isoform X1 [K08860; EC 2.7.11.1]
XBP1 (101017284): LOW QUALITY PROTEIN: X-box-binding protein 1 [K09027]
ATF6 (101014227): cyclic AMP-dependent transcription factor ATF-6 alpha isoform X1 [K09054]
POU2F1 (100997629): POU domain transcription factor, class 2 [K09364]
POU2F2 (101016552): POU domain transcription factor, class 2 [K09364]
IRF7 (101005316): interferon regulatory factor 7 isoform X5 [K09447]
HSP90B1 (101015403): endoplasmin [K09487]
HSPA4 (101019287): heat shock 70 kDa protein 4 isoform X1 [K09489]
HSPA5 (101021099): endoplasmic reticulum chaperone BiP [K09490; EC 5.6.1.10]
CXCL8 (100381196): interleukin-8 precursor [K10030]
TLR2 (103884712): toll-like receptor 2 [K10159]
TLR4 (101009041): toll-like receptor 4 isoform X1 [K10160]
TLR6 (101000363): toll-like receptor 6 [K10169]
MIB1 (100999302): E3 ubiquitin-protein ligase MIB1 isoform X1 [K10645; EC 2.3.2.27]
MIB2 (101014325): E3 ubiquitin-protein ligase MIB2 isoform X10 [K10645; EC 2.3.2.27]
ERO1A (101015719): ERO1-like protein alpha [K10950; EC 1.8.4.-]
ARHGEF1 (101013796): rho guanine nucleotide exchange factor 1 isoform X5 [K12330]
LDLR (101016912): low-density lipoprotein receptor [K12473]
CCL5 (101025455): C-C motif chemokine 5 isoform X1 [K12499]
TANK (101020486): TRAF family member-associated NF-kappa-B activator isoform X1 [K12650]
100998153: apoptosis-associated speck-like protein containing a CARD isoform X1 [K12799]
NLRP3 (101007974): NACHT, LRR and PYD domains-containing protein 3 isoform X1 [K12800]
NOS3 (101024888): LOW QUALITY PROTEIN: nitric oxide synthase, endothelial [K13242; EC 1.14.13.39]
APOB (101024734): apolipoprotein B-100 [K14462]
CCL2 (100381197): C-C motif chemokine 2 precursor [K14624]
NFATC2 (101002848): nuclear factor of activated T-cells, cytoplasmic 2 isoform X2 [K17332]
NFATC3 (101000384): nuclear factor of activated T-cells, cytoplasmic 3 isoform X3 [K17333]
ROCK2 (101003099): rho-associated protein kinase 2 isoform X5 [K17388; EC 2.7.11.39]
CYP2B6 (101001292): cytochrome P450 2B6 [K17709; EC 1.14.14.-]
CYP2C8 (101022842): cytochrome P450 2C20 [K17718; EC 1.14.14.1]
CYP2C93 (101023648): cytochrome P450 2C20-like [K17718; EC 1.14.14.1]
100997824: cytochrome P450 2C9 [K17719; EC 1.14.14.51, 1.14.14.52, 1.14.14.53, 1.14.14.-]
101012978: cytochrome P450 2C9-like isoform X1 [K17719; EC 1.14.14.51, 1.14.14.52, 1.14.14.53, 1.14.14.-]
VLDLR (101015320): very low-density lipoprotein receptor [K20053]
CYBB (101006760): NADPH oxidase 2 [K21421; EC 1.-.-.-]
101014536: heat shock-related 70 kDa protein 2 [K26598]
HSPA2 (110742976): heat shock-related 70 kDa protein 2 [K26598]
116272903: heat shock-related 70 kDa protein 2 [K26598]

Name of this pathway: Lipid and atherosclerosis - Papio anubis (olive baboon)
KEGG pathway panu05417
Class: Human Diseases > Cardiovascular disease

Atherosclerosis is a chronic inflammatory disease marked by a narrowing of the arteries from lipid-rich plaques present within the walls of arterial blood vessels. It represents the root cause of the majority of cardiovascular diseases (CVDs) and their complications, including conditions such as coronary artery disease, myocardial infarction and stroke.  An elevated level of low density lipoprotein (LDL) cholesterol constitutes a major risk factor for genesis of atherosclerosis. LDL can accumulate within the blood vessel wall and undergo modification by oxidation. Oxidized LDL (oxLDL) leads to endothelial dysfunction leading to expression of adhesion molecules and recruitment of monocyte in subendothelial space. The monocytes proliferate, differentiate into macrophages, and take up the lipoproteins, forming cholesterol-engorged "foam cells." With the time, the foam cells die, leaving a 'necrotic core' of crystalline cholesterol and cell debris. Smooth muscle cells proliferate and migrate into the region, laying down a protective cap over the lesion. Lectin-like oxidized low-density lipoprotein receptor-1 (LOX-1), which mediates the recognition and internalization of oxLDL, is involved in all of these events critical in the pathogenesis of atherosclerosis.
